Glycine cleavage in Thaumasiovibrio subtropicus C4V358

Genome GCF_019703835.1 (Gammaproteobacteria); 5 of 5 orthologous groups present.

- GcvP1, Glycine cleavage system protein P (pyridoxal-binding), N-terminal domain (COG0403; EC 1.4.4.2): TSUB_RS20475 (WP_087017149.1, 960 aa)
- GcvP2, Glycine cleavage system protein P (pyridoxal-binding), C-terminal domain (COG1003; EC 1.4.4.2): TSUB_RS20475 (WP_087017149.1, 960 aa)
- GcvT, Glycine cleavage system protein T (aminomethyltransferase) (COG0404; EC 2.1.2.10): TSUB_RS20490 (WP_087017143.1, 372 aa)
- GcvH, Glycine cleavage system protein H (lipoate-binding) (COG0509): TSUB_RS02910 (WP_087023822.1, 130 aa), TSUB_RS20480 (WP_087017147.1, 125 aa)
- Lpd, Dihydrolipoyl dehydrogenase (COG1249; EC 1.8.1.4): TSUB_RS01020 (WP_087020249.1, 483 aa), TSUB_RS02355 (WP_087016566.1, 474 aa), TSUB_RS06895 (WP_087018591.1, 711 aa), TSUB_RS11910 (WP_159064809.1, 472 aa), TSUB_RS15470 (WP_087020493.1, 467 aa), TSUB_RS15730 (WP_087020631.1, 451 aa), TSUB_RS23750 (WP_087024760.1, 674 aa)
